Organism: Marinitenerispora sediminis. Proteins placed by automatic annotation (unreviewed entries).

Member: glucosamine-1-phosphate N-acetyltransferase (EC 2.3.1.157); UDP-N-acetylglucosamine diphosphorylase (EC 2.7.7.23). Genes: glmU (DEF24_07545, A0A368T897)
  alpha-D-glucosamine 1-phosphate + acetyl-CoA = N-acetyl-alpha-D-glucosamine 1-phosphate + CoA + H(+) [RHEA:13725]
  N-acetyl-alpha-D-glucosamine 1-phosphate + UTP + H(+) = UDP-N-acetyl-alpha-D-glucosamine + diphosphate [RHEA:13509]

Pathway: LPS lipid A biosynthesis (bacterial outer membrane biogenesis) in Marinitenerispora sediminis.
